A KEGG organism pathway
Organism: Alistipes finegoldii (Prokaryotes > Bacteria > Bacteroidota > Alistipes)
Projected from a reference pathway through KEGG orthologs, so not all of it need apply to this organism.

## Interactions and regulation (reference wiring, genes placed by orthology)
* Alfi_0084 [lpxA] activates KDO2-lipid A.

## Genes
* Alfi_0084: acyl-(acyl-carrier-protein)--UDP-N-acetylglucosamine O-acyltransferase [K00677; EC 2.3.1.129]
* Alfi_0329: N-acetylmuramoyl-L-alanine amidase [K01448; EC 3.5.1.28]
* Alfi_2718: N-acetylmuramoyl-L-alanine amidase [K01448; EC 3.5.1.28]
* Alfi_0395: periplasmic serine protease, Do/DeqQ family [K04771; EC 3.4.21.107]
* Alfi_2616: trypsin-like serine protease with C-terminal PDZ domain [K04771; EC 3.4.21.107]
* Alfi_3231: trypsin-like serine protease with C-terminal PDZ domain [K04771; EC 3.4.21.107]
* Alfi_0022: cation/multidrug efflux pump [K18138]

Name of this pathway: Cationic antimicrobial peptide (CAMP) resistance - Alistipes finegoldii
KEGG pathway afd01503
Class: Human Diseases > Drug resistance: antimicrobial

Cationic antimicrobial peptides (CAMPs) play an important role in host defense against microbial infection and are key components of the innate immune response. These are found among all classes of life ranging from prokaryotes to humans. In addition to the natural peptides, thousands of synthetic variants have been produced. CAMPs weaken the integrity of the bacterial inner and outer membranes and subsequently kill bacterial cells. On the other hand, bacteria have developed a number of mechanisms against CAMPs. These resistance mechanisms include decreased affinity to CAMPs by substitution of anionic cell surface constituents with cationic molecules; biosynthesis and crosslinking of cell envelope components; external trapping mechanisms that bind or neutralize the CAMPs by direct secretion of proteins, or the release of CAMPs binding molecules from the host cell surface; membrane efflux pumps; and production of peptidases.
